Pathway: Mycolic acid biosynthesis - Metapseudomonas furukawaii
KEGG pathway pfuw00074
Organism: Metapseudomonas furukawaii (Prokaryotes > Bacteria > other Gammaproteobacteria > Metapseudomonas)
Projected from a reference pathway through KEGG orthologs, so not all of it need apply to this organism.
Class: Metabolism > Lipid metabolism

[Reactions]
Malonyl-CoA + Acyl-carrier protein => Malonyl-[acyl-carrier protein]. Malonyl-CoA + Acyl-carrier protein <=> CoA + Malonyl-[acyl-carrier protein] (R01626, EC 2.3.1.39). Catalysed by [acyl-carrier-protein] S-malonyltransferase: KF707C_18990.
Apo-[acyl-carrier protein] => Acyl-carrier protein. CoA + Apo-[acyl-carrier protein] <=> Adenosine 3',5'-bisphosphate + Acyl-carrier protein (R01625, EC 2.7.8.7). Catalysed by enterobactin synthetase component D / holo-[acyl-carrier protein] synthase: KF707C_37200.
